Purine nucleoside salvage in Larimichthys crocea

Class: Purine metabolism. Proteins placed by automatic annotation (unreviewed entries).

Member: purine-nucleoside phosphorylase (EC 2.4.2.1). Genes: D5F01_LYC22871 (A0A0F8AKV5), D5F01_LYC10166 (A0A0F8AMM9), D5F01_LYC02686 (A0A6G0J3Y1)
  guanosine + phosphate = alpha-D-ribose 1-phosphate + guanine [RHEA:13233]
  inosine + phosphate = alpha-D-ribose 1-phosphate + hypoxanthine [RHEA:27646]
  2'-deoxyinosine + phosphate = 2-deoxy-alpha-D-ribose 1-phosphate + hypoxanthine [RHEA:27750]
  2'-deoxyguanosine + phosphate = 2-deoxy-alpha-D-ribose 1-phosphate + guanine [RHEA:27738]
Member: purine-nucleoside phosphorylase (EC 2.4.2.1). Genes: D5F01_LYC04718 (A0A0F8AVA2)
  inosine + phosphate = alpha-D-ribose 1-phosphate + hypoxanthine [RHEA:27646]
  guanosine + phosphate = alpha-D-ribose 1-phosphate + guanine [RHEA:13233]
  2'-deoxyguanosine + phosphate = 2-deoxy-alpha-D-ribose 1-phosphate + guanine [RHEA:27738]
  2'-deoxyinosine + phosphate = 2-deoxy-alpha-D-ribose 1-phosphate + hypoxanthine [RHEA:27750]
Member: purine-nucleoside phosphorylase (EC 2.4.2.1). Genes: D5F01_LYC13291 (A0A6G0IDU6)
  inosine + phosphate = alpha-D-ribose 1-phosphate + hypoxanthine [RHEA:27646]
  guanosine + phosphate = alpha-D-ribose 1-phosphate + guanine [RHEA:13233]
  2'-deoxyinosine + phosphate = 2-deoxy-alpha-D-ribose 1-phosphate + hypoxanthine [RHEA:27750]
  2'-deoxyguanosine + phosphate = 2-deoxy-alpha-D-ribose 1-phosphate + guanine [RHEA:27738]
